Ubiquinone and other terpenoid-quinone biosynthesis - Lottia gigantea (owl limpet)
KEGG pathway lgi00130
Organism: Lottia gigantea (owl limpet) (Eukaryotes > Animals > other Protostomes > Mollusks)
The steps and any description are KEGG's general ones. This genome's genes are matched to them by orthology.
Class: Metabolism > Metabolism of cofactors and vitamins

## Ubiquinone biosynthesis, eukaryotes, 4-hydroxybenzoate + polyprenyl-PP => ubiquinone (module M00128, complete in this genome)
1) 4-Hydroxybenzoate + all-trans-Polyprenyl diphosphate => 4-Hydroxy-3-polyprenylbenzoate. all-trans-Polyprenyl diphosphate + 4-Hydroxybenzoate <=> 4-Hydroxy-3-polyprenylbenzoate + Diphosphate (R05000, EC 2.5.1.39). Catalysed by 4-hydroxybenzoate polyprenyltransferase: LOTGIDRAFT_170102.
2) 4-Hydroxy-3-polyprenylbenzoate => 3,4-Dihydroxy-5-polyprenylbenzoate. 4-Hydroxy-3-polyprenylbenzoate + 2 Reduced [2Fe-2S] ferredoxin + Oxygen + 2 H+ <=> 3,4-Dihydroxy-5-polyprenylbenzoate + 2 Oxidized [2Fe-2S] ferredoxin + H2O (R08770, EC 1.14.15.45). Catalysed by 4-hydroxy-3-polyprenylbenzoate 5-hydroxylase / 2-methoxy-6-polyprenylphenol 4-hydroxylase: LOTGIDRAFT_224896.
3) 3,4-Dihydroxy-5-polyprenylbenzoate => 3-Methoxy-4-hydroxy-5-polyprenylbenzoate. 3,4-Dihydroxy-5-polyprenylbenzoate + S-Adenosyl-L-methionine <=> 3-Methoxy-4-hydroxy-5-polyprenylbenzoate + S-Adenosyl-L-homocysteine (R08771, EC 2.1.1.114). Catalysed by polyprenyldihydroxybenzoate methyltransferase / 3-demethylubiquinol 3-O-methyltransferase: LOTGIDRAFT_210097.
4) 3-Methoxy-4-hydroxy-5-polyprenylbenzoate => 2-Polyprenyl-6-methoxyphenol. 3-Methoxy-4-hydroxy-5-polyprenylbenzoate <=> 2-Polyprenyl-6-methoxyphenol + CO2 (R08772, EC 4.1.1.130). Catalysed by 4-hydroxy-3-methoxy-5-polyprenylbenzoate decarboxylase: LOTGIDRAFT_140358.
5) 2-Polyprenyl-6-methoxyphenol => 2-Methoxy-6-all-trans-polyprenyl-1,4-benzoquinol. 2-Polyprenyl-6-methoxyphenol + 2 Reduced [2Fe-2S] ferredoxin + Oxygen + 2 H+ <=> 2-Methoxy-6-all-trans-polyprenyl-1,4-benzoquinol + 2 Oxidized [2Fe-2S] ferredoxin + H2O (R13426, EC 1.14.15.46). Catalysed by 4-hydroxy-3-polyprenylbenzoate 5-hydroxylase / 2-methoxy-6-polyprenylphenol 4-hydroxylase: LOTGIDRAFT_224896.
6) 2-Methoxy-6-all-trans-polyprenyl-1,4-benzoquinol => 5-Methoxy-2-methyl-3-(all-trans-polyprenyl)benzene-1,4-diol. S-Adenosyl-L-methionine + 2-Methoxy-6-all-trans-polyprenyl-1,4-benzoquinol <=> S-Adenosyl-L-homocysteine + 5-Methoxy-2-methyl-3-(all-trans-polyprenyl)benzene-1,4-diol (R09737, EC 2.1.1.201). Catalysed by 2-methoxy-6-polyprenyl-1,4-benzoquinol methylase: LOTGIDRAFT_178337.
7) 5-Methoxy-2-methyl-3-(all-trans-polyprenyl)benzene-1,4-diol <=> 2-Polyprenyl-3-methyl-6-methoxy-1,4-benzoquinone. Reaction R13456. No gene is listed for this step.
8) 2-Polyprenyl-3-methyl-6-methoxy-1,4-benzoquinone => 2-Polyprenyl-3-methyl-5-hydroxy-6-methoxy-1,4-benzoquinone. 2-Polyprenyl-3-methyl-6-methoxy-1,4-benzoquinone + NADH + Oxygen <=> 2-Polyprenyl-3-methyl-5-hydroxy-6-methoxy-1,4-benzoquinone + NAD+ + H2O (R13408, EC 1.14.13.253). Catalysed by 3-demethoxyubiquinone 3-hydroxylase (NADH): LOTGIDRAFT_154620.
9) 2-Polyprenyl-3-methyl-5-hydroxy-6-methoxy-1,4-benzoquinone <=> Ubiquinone. 2-Polyprenyl-3-methyl-5-hydroxy-6-methoxy-1,4-benzoquinone + S-Adenosyl-L-methionine <=> Ubiquinone + S-Adenosyl-L-homocysteine (R08781, EC 2.1.1.64). Catalysed by polyprenyldihydroxybenzoate methyltransferase / 3-demethylubiquinol 3-O-methyltransferase: LOTGIDRAFT_210097.

## Further reactions
- Phylloquinol => Vitamin K1 epoxide. Gla protein + Vitamin K1 epoxide + H2O <=> Gla protein precursor + Phylloquinol + CO2 + Oxygen (R05144, EC 4.1.1.90). Catalysed by vitamin K-dependent gamma-carboxylase: LOTGIDRAFT_182855.
- Vitamin K1 epoxide => Phylloquinone. Phylloquinone + Oxidized dithiothreitol + H2O <=> Vitamin K1 epoxide + Dithiothreitol (R03511, EC 1.17.4.4). Catalysed by vitamin-K-epoxide reductase (warfarin-sensitive): LOTGIDRAFT_114833, LOTGIDRAFT_115113.
- Menaquinol => 2,3-Epoxymenaquinone. 2,3-Epoxymenaquinone + Gla protein + H2O <=> Menaquinol + Gla protein precursor + CO2 + Oxygen (R09991, EC 4.1.1.90). Catalysed by vitamin K-dependent gamma-carboxylase: LOTGIDRAFT_182855.
- 2,3-Epoxymenaquinone => Menaquinone. 2,3-Epoxymenaquinone + Dithiothreitol <=> Menaquinone + Oxidized dithiothreitol + H2O (R09992, EC 1.17.4.4). Catalysed by vitamin-K-epoxide reductase (warfarin-sensitive): LOTGIDRAFT_114833, LOTGIDRAFT_115113.
- L-Tyrosine => 3-(4-Hydroxyphenyl)pyruvate. L-Tyrosine + 2-Oxoglutarate <=> 3-(4-Hydroxyphenyl)pyruvate + L-Glutamate (R00734, EC 2.6.1.5). Catalysed by tyrosine aminotransferase: LOTGIDRAFT_227234.
- 3-(4-Hydroxyphenyl)pyruvate => Homogentisate. 3-(4-Hydroxyphenyl)pyruvate + Oxygen <=> Homogentisate + CO2 (R02521, EC 1.13.11.27). Catalysed by 4-hydroxyphenylpyruvate dioxygenase: LOTGIDRAFT_214078.
- 4-Coumarate => p-Coumaroyl-CoA. ATP + 4-Coumarate + CoA <=> AMP + Diphosphate + p-Coumaroyl-CoA (R01616, EC 6.2.1.12). Catalysed by 4-coumarate--CoA ligase: LOTGIDRAFT_161633, LOTGIDRAFT_221356, LOTGIDRAFT_232607.
- 2-Hexaprenyl-3-methyl-5-hydroxy-6-methoxy-1,4-benzoquinone => Ubiquinone. 2-Hexaprenyl-3-methyl-5-hydroxy-6-methoxy-1,4-benzoquinone + S-Adenosyl-L-methionine <=> Ubiquinone-6 + S-Adenosyl-L-homocysteine (R02175, EC 2.1.1.64). Catalysed by polyprenyldihydroxybenzoate methyltransferase / 3-demethylubiquinol 3-O-methyltransferase: LOTGIDRAFT_210097.
- S-Adenosyl-L-methionine + 3-Demethylubiquinone-9 <=> S-Adenosyl-L-homocysteine + Ubiquinone-9 (R07235, EC 2.1.1.64). Catalysed by polyprenyldihydroxybenzoate methyltransferase / 3-demethylubiquinol 3-O-methyltransferase: LOTGIDRAFT_210097.
- 2-Polyprenyl-6-methoxyphenol + Oxygen <=> 2-Polyprenyl-6-methoxy-1,4-benzoquinone + H2O (R08773, EC 1.14.13.-). Catalysed by 4-hydroxy-3-polyprenylbenzoate 5-hydroxylase / 2-methoxy-6-polyprenylphenol 4-hydroxylase: LOTGIDRAFT_224896.
- 2-Polyprenyl-6-methoxy-1,4-benzoquinone + S-Adenosyl-L-methionine <=> 2-Polyprenyl-3-methyl-6-methoxy-1,4-benzoquinone + S-Adenosyl-L-homocysteine (R08774). Catalysed by 2-methoxy-6-polyprenyl-1,4-benzoquinol methylase: LOTGIDRAFT_178337.

## Modules complete in this genome
- Ubiquinone biosynthesis, eukaryotes, 4-hydroxybenzoate + polyprenyl-PP => ubiquinone (M00128)
